# Carbon fixation pathways in prokaryotes - Candidatus Bathyarchaeota archaeon BA2
KEGG pathway barb00720
Organism: Candidatus Bathyarchaeota archaeon BA2 (Prokaryotes > Archaea > Bathyarchaeota > unclassified Bathyarchaeota)
Genes are placed on KEGG's reference pathway by orthology. The organism may not use every step.
Class: Metabolism > Energy metabolism

Carbon fixation is an important pathway for autotrophs living in various environments. Plants and cyanobacteria fix CO2 as organic compounds using solar energy mainly by the reductive pentose phosphate cycle (also called Calvin cycle, Calvin-Benson cycle, or Calvin-Benson-Bassham cycle). There are, at least, five additional carbon fixation pathways known to exist in autotrophic bacteria and archaea, which differ in reducing compounds, energy source, and oxygen sensitivity of enzymes. (i) The reductive citric acid cycle (Arnon-Buchanan cycle) is found in microaerophiles and anaerobes, such as green sulfur bacteria. In one complete turn of this cycle, four molecules of CO2 are fixed by the enzymes that are sensitive to oxygen, resulting in the production of one molecule of oxaloacetate, which is itself an intermediate of the cycle. (ii) The reductive acetyl-CoA pathway (Wood-Ljungdahl pathway) is found in strictly anaerobic bacteria and archaea (Proteobacteria, Planctomycetes, Spirochaetes, and Euryarchaeota), some of which are methane-forming. A bifunctional enzyme, carbon monoxide dehydrogenase/acetyl-CoA synthase, catalyzes the reactions from CO2 to CO and from CO2 to a methyl group, and then to generate acetyl-CoA. (iii) The 3-hydroxypropionate bicycle is found in some green non-sulphur bacteria of the family Chloroflexaceae. In one complete turn of this bicycle, three molecules of bicarbonate are converted into one molecule of pyruvate. In addition, this bicycle provides the secondary benefit of useful intermediates for biosynthesis: acetyl-CoA, glyoxylate, and succinyl-CoA. (iv) The hydroxypropionate-hydroxybutyrate cycle is found in aerobic Crenarchaeota, Acidianus, Metallosphaera, and Sulfolobales. Some of the intermediates and the carboxylation reactions are the same as in the 3-hydroxypropionate bicycle. One complete turn of this cycle generates two molecules of acetyl-CoA, one of which is reutilized in the the cycle and the other is removed for cell material biosynthesis. (v) The dicarboxylate-hydroxybutyrate cycle was named after its intermediates: succinate (a kind of dicarboxylate) and hydroxybutyrate. This cycle has been found only in Ignicoccus hospitals, a strictly anaerobic hyperthermophilic archaea. Recent genome study suggests that this cycle may exist in Desulfurococcales (to which Ignicoccus belongs) and Thermoproteales (a taxon close to the origin of archaea). The first half of the cycle, from acetyl-CoA to succinate-CoA, corresponds to the reductive citric acid cycle and the latter half of the cycle, from succinate-CoA to two molecules of acetyl-CoA, corresponds to the hydroxypropionate-hydroxybutyrate cycle.

## Reactions
- Fumarate <=> (S)-Malate. (S)-Malate <=> Fumarate + H2O (R01082, EC 4.2.1.2). Catalysed by fumarate hydratase subunit alpha: AOA66_1033; fumarate hydratase subunit beta: AOA66_1034.
- Crotonoyl-CoA => (S)-3-Hydroxybutanoyl-CoA. (S)-3-Hydroxybutanoyl-CoA <=> Crotonoyl-CoA + H2O (R03026, EC 4.2.1.17). Catalysed by enoyl-CoA hydratase / 3-hydroxyacyl-CoA dehydrogenase: AOA66_1003.
- (S)-3-Hydroxybutanoyl-CoA => Acetoacetyl-CoA. (S)-3-Hydroxybutanoyl-CoA + NAD+ <=> Acetoacetyl-CoA + NADH + H+ (R01975, EC 1.1.1.35). Catalysed by enoyl-CoA hydratase / 3-hydroxyacyl-CoA dehydrogenase: AOA66_1003.
- Acetoacetyl-CoA => Acetyl-CoA. 2 Acetyl-CoA <=> CoA + Acetoacetyl-CoA (R00238, EC 2.3.1.9). Catalysed by acetyl-CoA C-acetyltransferase: AOA66_0391.
- Acetyl-CoA => Pyruvate. 2 Reduced ferredoxin + Acetyl-CoA + CO2 + 2 H+ <=> 2 Oxidized ferredoxin + Pyruvate + CoA (R01196, EC 1.2.7.1). Catalysed by pyruvate ferredoxin oxidoreductase alpha subunit: porA (AOA66_1458); pyruvate ferredoxin oxidoreductase beta subunit: porB (AOA66_1459); pyruvate ferredoxin oxidoreductase delta subunit: porD (AOA66_1457); pyruvate ferredoxin oxidoreductase gamma subunit: porG (AOA66_1456).
- Pyruvate => Phosphoenolpyruvate. ATP + Pyruvate + H2O <=> AMP + Phosphoenolpyruvate + Orthophosphate (R00199, EC 2.7.9.2). Catalysed by pyruvate, water dikinase: ppsA (AOA66_0105).
- CO2 => CO. CO + H2O + 2 Oxidized ferredoxin <=> CO2 + 2 Reduced ferredoxin + 2 H+ (R07157, EC 1.2.7.4). Catalysed by anaerobic carbon-monoxide dehydrogenase iron sulfur subunit: mvhB_2 (AOA66_1499), mvhB_1 (AOA66_0230).
- CO2 => Formate. Formate + NADP+ <=> CO2 + NADPH + H+ (R00134, EC 1.17.1.10). Catalysed by formate dehydrogenase (NADP+) beta subunit: sudA_1 (AOA66_1514).
- CO + 5-Methyltetrahydrofolate => Acetyl-CoA + Tetrahydrofolate. Tetrahydrofolate + Acetyl-CoA <=> 5-Methyltetrahydrofolate + CoA + CO (R10243, EC 2.1.1.258, 2.3.1.169). Catalysed by acetyl-CoA decarbonylase/synthase, CODH/ACS complex subunit delta: cdhD (AOA66_1431); acetyl-CoA decarbonylase/synthase, CODH/ACS complex subunit gamma: cdhE1 (AOA66_1432).
- Acetate => Acetyl-CoA. ATP + Acetate + CoA <=> AMP + Diphosphate + Acetyl-CoA (R00235, EC 6.2.1.1). Catalysed by acetyl-CoA synthetase: acsA_1 (AOA66_0053).

## Compounds on the reference map, across all species
CO2; Pyruvate; Acetyl-CoA; 2-Oxoglutarate; Acetate; Oxaloacetate; Succinate; Glyoxylate; Formate; Phosphoenolpyruvate; Malonyl-CoA; Succinyl-CoA; Propanoyl-CoA; Tetrahydrofolate; Fumarate; 5,10-Methylenetetrahydrofolate; (S)-Malate; Citrate; 3-Oxopropanoate; Acetyl phosphate; Succinate semialdehyde; 10-Formyltetrahydrofolate; CO; HCO3-; Isocitrate; Acetoacetyl-CoA; cis-Aconitate; 5-Methyltetrahydrofolate; 5,10-Methenyltetrahydrofolate; (3S)-Citryl-CoA; (S)-Methylmalonyl-CoA; Crotonoyl-CoA; Propenoyl-CoA; 4-Hydroxybutanoic acid; (3S)-Citramalyl-CoA; 3-Hydroxypropanoate; (S)-3-Hydroxybutanoyl-CoA; (R)-Methylmalonyl-CoA; L-Malyl-CoA; 3-Hydroxypropionyl-CoA; L-erythro-3-Methylmalyl-CoA; 2-Methylfumaryl-CoA; 4-Hydroxybutyryl-CoA; 3-Methylfumaryl-CoA

## Related pathways
- Carbon fixation by Calvin cycle
